Xylan Metabolism in Sanguibacter marinus DSM 19083
Subsystem of EMBL GEMs Sanguibacter marinus DSM 19083, a genome-scale metabolic model of Sanguibacter marinus DSM 19083. It holds 6 reactions and 2 genes.
The model file names no subsystems; reactions are grouped by the subsystem or pathway that their identifiers have in BiGG, VMH, KEGG or MetaCyc, so a group may be only a fragment of its pathway.

1. Alpha-glucuronidase, de-branching xylan
   H2O + Xylan (4 backbone units, 1 glcur side chain) ⇌ D-Glucuronate + Xylotetraose  (cytosol)

2. Exo-xylosidase
   3 H2O + Xylotetraose ⇌ 4 D-Xylose  (cytosol)
   Genes: WP_093377003.1

3. Exo-xylosidase
   2 H2O + Xylotriose ⇌ 3 D-Xylose  (cytosol)
   Genes: WP_093377003.1

4. Exo-xylosidase
   H2O + Xylobiose ⇌ 2 D-Xylose  (cytosol)
   Genes: WP_093377003.1

5. Xylanase (endo-acting) (extracellular)
   H2O + Xylan (12 backbone units, 3 glcur side chain) → Xylan (4 backbone units, 1 glcur side chain) + Xylan (8 backbone units, 2 glcur side chain)  (extracellular space)
   Genes: WP_093377217.1

6. Xylanase (endo-acting) (extracellular)
   H2O + Xylan (8 backbone units, 2 glcur side chain) → 2 Xylan (4 backbone units, 1 glcur side chain)  (extracellular space)
   Genes: WP_093377217.1